One subsystem of EMBL GEMs Thalassolituus oleivorans MIL 1, a genome-scale metabolic model of Thalassolituus oleivorans MIL 1: 3 reactions and 3 genes.
The model file names no subsystems; reactions are grouped by the subsystem or pathway that their identifiers have in BiGG, VMH, KEGG or MetaCyc, so a group may be only a fragment of its pathway.

1. Pyruvate carboxylase, EC 6.4.1.1
   ATP + Bicarbonate + Pyruvate -> ADP + H+ + Oxaloacetate + Phosphate  (cytosol)
   Genes: WP_015488280.1

2. Pyruvate dehydrogenase (dihydrolipoamide dehydrogenase) reversible, EC 1.8.1.4
   NAD+ + Dihydrolipoamide -> H+ + NADH + Lipoamide  (cytosol)
   Genes: WP_015486654.1

3. Oxoglutarate dehydrogenase (lipoamide), EC 1.2.4.2
   2-Oxoglutarate + H+ + Lipoamide <-> CO2 + S Succinyldihydrolipoamide  (cytosol)
   Genes: WP_041588439.1

Genes: WP_041588439.1, WP_015488280.1, WP_015486654.1

Subsystem: TCA cycle